Chondroitin sulfate biosynthesis in Edolisoma coerulescens

Class: Glycan metabolism. Proteins placed by automatic annotation (unreviewed entries).

Member: protein xylosyltransferase (EC 2.4.2.26). Genes: Xylt2 (EDOCOE_R05105, A0A7K9NG42), Xylt1 (EDOCOE_R14386, A0A7K9NUQ7)
  L-seryl-[protein] + UDP-alpha-D-xylose = 3-O-(beta-D-xylosyl)-L-seryl-[protein] + UDP + H(+) [RHEA:50192]
